A KEGG organism pathway
Organism: Halopseudomonas pelagia (Prokaryotes > Bacteria > other Gammaproteobacteria > Halopseudomonas)
The steps and any description are KEGG's general ones. This genome's genes are matched to them by orthology.

Reaction sequence 1
(1) Benzene => Phenol. Benzene + Oxygen + NADH + H+ <=> Phenol + NAD+ + H2O (R10042, EC 1.14.13.244). Catalysed by phenol/toluene 2-monooxygenase (NADH) P3/A3: EAO82_09390; phenol/toluene 2-monooxygenase (NADH) P1/A1: EAO82_09380; phenol/toluene 2-monooxygenase (NADH) P2/A2: EAO82_09385; phenol/toluene 2-monooxygenase (NADH) P4/A4: EAO82_09395; phenol/toluene 2-monooxygenase (NADH) P5/A5: EAO82_09400; phenol/toluene 2-monooxygenase (NADH) P0/A0: EAO82_09375.
(2) Phenol => Catechol. Phenol + Oxygen + NADH + H+ <=> Catechol + NAD+ + H2O (R10043, EC 1.14.13.244). Catalysed by phenol/toluene 2-monooxygenase (NADH) P3/A3: EAO82_09390; phenol/toluene 2-monooxygenase (NADH) P1/A1: EAO82_09380; phenol/toluene 2-monooxygenase (NADH) P2/A2: EAO82_09385; phenol/toluene 2-monooxygenase (NADH) P4/A4: EAO82_09395; phenol/toluene 2-monooxygenase (NADH) P5/A5: EAO82_09400; phenol/toluene 2-monooxygenase (NADH) P0/A0: EAO82_09375.

Further reactions
  Chloranil => Tetrachlorohydroquinone. Tetrachlorohydroquinone + NAD+ <=> Chloranil + NADH + H+ (R11585, EC 1.1.1.404). Catalysed by tetrachlorobenzoquinone reductase: EAO82_07115.
  4-Chlorocatechol => 5-Chloro-2-hydroxymuconic semialdehyde. 4-Chlorocatechol + Oxygen <=> 5-Chloro-2-hydroxymuconic semialdehyde (R05406, EC 1.13.11.2). Catalysed by catechol 2,3-dioxygenase: EAO82_09410, EAO82_00570.

Name of this pathway: Chlorocyclohexane and chlorobenzene degradation - Halopseudomonas pelagia
KEGG pathway hpeg00361
Class: Metabolism > Xenobiotics biodegradation and metabolism

Modules complete in this genome
  Benzene degradation, benzene => catechol (M00548)
